DNA replication in Paenibacillus monticola

Class: Genetic information processing. Proteins placed by automatic annotation (unreviewed entries).

Member: ribonucleoside-diphosphate reductase (EC 1.17.4.1). Genes: GJB61_20785 (A0A7X2H8E4), GJB61_20790 (A0A7X2H8J8)
  a 2'-deoxyribonucleoside 5'-diphosphate + [thioredoxin]-disulfide + H2O = a ribonucleoside 5'-diphosphate + [thioredoxin]-dithiol [RHEA:23252]
